EMBL GEMs Mucilaginibacter polytrichastri RG4 7: Xylan Metabolism
Organism: Mucilaginibacter polytrichastri RG4 7
6 reactions and 3 genes.
The model file names no subsystems; reactions are grouped by the subsystem or pathway that their identifiers have in BiGG, VMH, KEGG or MetaCyc, so a group may be only a fragment of its pathway.

reaction | equation | compartment | EC | gene rule | PMID
GLCURS1: Alpha-glucuronidase, de-branching xylan | H2O + Xylan (4 backbone units, 1 glcur side chain) ⇌ D-Glucuronate + Xylotetraose | cytosol | - | - | -
XYLOS1: Exo-xylosidase | 3 H2O + Xylotetraose ⇌ 4 D-Xylose | cytosol | - | WP_074489889.1 or WP_074492297.1 | -
XYLOS2: Exo-xylosidase | 2 H2O + Xylotriose ⇌ 3 D-Xylose | cytosol | - | WP_074489889.1 or WP_074492297.1 | -
XYLOS3: Exo-xylosidase | H2O + Xylobiose ⇌ 2 D-Xylose | cytosol | - | WP_074489889.1 or WP_074492297.1 | -
XYL2e: Xylanase (endo-acting) (extracellular) | H2O + Xylan (12 backbone units, 3 glcur side chain) → Xylan (4 backbone units, 1 glcur side chain) + Xylan (8 backbone units, 2 glcur side chain) | extracellular space | - | WP_074489950.1 | -
XYLe: Xylanase (endo-acting) (extracellular) | H2O + Xylan (8 backbone units, 2 glcur side chain) → 2 Xylan (4 backbone units, 1 glcur side chain) | extracellular space | - | WP_074489950.1 | -